One subsystem of AGORA2 Alloprevotella tannerae ATCC 51259, a genome-scale metabolic model of Alloprevotella tannerae ATCC 51259, version 2.01: 11 reactions and 8 genes.

reaction | equation | compartment | EC | gene rule | PMID
Amylomaltase (maltotriose) | Maltose + maltotriose => D-glucose + Maltotetraose | cytosol | 2.4.1.25 | g.2651.peg.3400 or g.2651.peg.1018 | -
Amylomaltase (maltotetraose) | Maltose + Maltotetraose => D-glucose + maltopentaose | cytosol | 2.4.1.25 | g.2651.peg.3400 or g.2651.peg.1018 | -
Amylomaltase (maltopentaose) | Maltose + maltopentaose => D-glucose + Maltohexaose | cytosol | 2.4.1.25 | g.2651.peg.1018 or g.2651.peg.3400 | -
Amylomaltase (maltohexaose) | Maltose + Maltohexaose => D-glucose + maltoheptaose | cytosol | 2.4.1.25 | g.2651.peg.3400 or g.2651.peg.1018 | -
Alpha-Amylase, Extracellular (Glygn2 -> Glygn4), periplasmatic | glycogen, structure 2 (glycogenin-1,6-{7[1,4-Glc], 4[1,4-Glc]}) + 8 H2O => 8 D-glucose + glycogen, structure 4 (glycogenin-1,6-{2[1,4-Glc], [1,4-Glc]}) | periplasm | - | - | -
Oligo-1, 6-Glucosidase (Glygn4 -> Glygn5), Extracellular, periplasmatic | glycogen, structure 4 (glycogenin-1,6-{2[1,4-Glc], [1,4-Glc]}) + H2O => D-glucose + glycogen, structure 5 (glycogenin-2[1,4-Glc]) | periplasm | - | - | -
Glucoamylase, Extracellular (Glygn5 -> Malt), periplasmatic | glycogen, structure 5 (glycogenin-2[1,4-Glc]) + H2O => Tyr-194 of apo-glycogenin protein (primer for glycogen synthesis) + Maltose | periplasm | - | - | -
beta-fructofuranosidase | H2O + Sucrose 6-phosphate => D-Fructose + D-Glucose 6-phosphate | cytosol | 3.2.1.26 | g.2651.peg.676 or g.2651.peg.1101 | -
glycogen phosphorylase | Glycogen + phosphate => D-Glucose 1-phosphate | cytosol | - | g.2651.peg.2791 or g.2651.peg.4259 | -
3 phospho D glyceroyl phosphate alpha D glucose 1 phosphate 6 phosphotransferase | 3-Phospho-D-glyceroyl phosphate + D-Glucose 1-phosphate <=> 3-Phospho-D-glycerate + Alpha-D-Glucose 1,6-bisphosphate | cytosol | - | g.2651.peg.4736 or g.2651.peg.2514 | -
Alpha-Glucosidase | H2O + Maltose => 2 D-glucose | cytosol | 3.2.1.20 | - | -

Genes: g.2651.peg.3400, g.2651.peg.1018, g.2651.peg.676, g.2651.peg.1101, g.2651.peg.4736, g.2651.peg.2514, g.2651.peg.2791, g.2651.peg.4259

Subsystem: Starch and sucrose metabolism